EMBL GEMs Paracoccus contaminans RKI 16 01929T LMG 29738T CCM 8701T CIP 111112T: Purine metabolism
Organism: Paracoccus contaminans RKI 16 01929T LMG 29738T CCM 8701T CIP 111112T
3 reactions and 1 gene.
The model file names no subsystems; reactions are grouped by the subsystem or pathway that their identifiers have in BiGG, VMH, KEGG or MetaCyc, so a group may be only a fragment of its pathway.

reaction | equation | compartment | EC | gene rule | PMID
DADNK: Deoxyadenosine kinase | ATP + Deoxyadenosine => ADP + DAMP + H+ | cytosol | 2.7.1.76 | - | -
DGNSK: Deoxyguanosine kinase | ATP + Deoxyguanosine => ADP + DGMP + H+ | cytosol | 2.7.1.113, 2.7.1.145, 2.7.1.74 | - | -
GNNUC: Gnnuc | Guanosine + H2O => Guanine + D-Ribose | cytosol | 3.2.2.8 | WP_085376661.1 | -